Organism: Vanilla planifolia
Source: MapMan bin assignment (PLAZA 5.0)

Genes assigned to this bin (2):
- HPP92_011163
- HPP92_011039

MapMan bin: Chromatin organisation > post-translational histone modification > histone lysine methylation > JmjC group histone demethylase activities > histone demethylase (JMJD6)
Identifier: 12.3.3.8.3
Parent bin: Chromatin organisation > post-translational histone modification > histone lysine methylation > JmjC group histone demethylase activities
